Glycerol degradation via glycerol kinase pathway in Tatumella morbirosei

Class: Polyol metabolism. Proteins placed by automatic annotation (unreviewed entries).

Sub-pathway: sn-glycerol 3-phosphate from glycerol
Step 1 of 1: glycerol kinase (EC 2.7.1.30). Genes: glpK (HA49_01265, A0A095TSW4)
  glycerol + ATP = sn-glycerol 3-phosphate + ADP + H(+) [RHEA:21644]
